# O-Antigen nucleotide sugar biosynthesis - Desulfitobacterium dichloroeliminans
KEGG pathway ddl00541
Organism: Desulfitobacterium dichloroeliminans (Prokaryotes > Bacteria > Clostridia > Desulfitobacterium)
Genes are placed on KEGG's reference pathway by orthology. The organism may not use every step.
Class: Metabolism > Glycan biosynthesis and metabolism

The O-antigen is a repetitive glycan polymer with a repeat unit of two to six sugar residues, and comprises the outermost and immunogenic domain of the lipopolysaccharide (map00540). Most of the sugar residues are derived from nucleotide sugars and the genes for their biosynthesis seem to be well conserved among Gram-negative bacterial species. They include UDP-sugars synthesized from Glc-1P via UDP-Glc or from GlcNAc-1P via UDP-GlcNAc, GDP-sugars synthesized from Fru-6P via GDP-Man, and dTDP-sugars and CDP-sugars synthesized from Glc-1P via dTDP-Glc and CDP-Glc, respectively. CMP-sugars are also synthesized from UDP-GlcNAc. The O-antigen nucleotide sugar biosynthesis genes often form gene clusters with glycosyltransferase genes and other processing genes such as for translocation and polymerization.

## dTDP-L-Rha biosynthesis, Glc-1P => dTDP-L-Rha (module M00793, complete in this genome)
1. D-Glucose 1-phosphate => dTDP-glucose. dTTP + D-Glucose 1-phosphate <=> Diphosphate + dTDP-glucose (R02328, EC 2.7.7.24). Catalysed by glucose-1-phosphate thymidylyltransferase: Desdi_1484, Desdi_2958.
2. dTDP-glucose => dTDP-4-oxo-6-deoxy-D-glucose. dTDP-glucose <=> dTDP-4-oxo-6-deoxy-D-glucose + H2O (R06513, EC 4.2.1.46). Catalysed by dTDP-glucose 4,6-dehydratase: Desdi_0658, Desdi_1485, Desdi_1542, Desdi_3169.
3. dTDP-4-oxo-6-deoxy-D-glucose <=> dTDP-4-dehydro-beta-L-rhamnose (R06514, EC 5.1.3.13). Catalysed by dTDP-4-dehydrorhamnose 3,5-epimerase: Desdi_1486.
4. dTDP-4-dehydro-beta-L-rhamnose => dTDP-L-rhamnose. dTDP-L-rhamnose + NADP+ <=> dTDP-4-dehydro-beta-L-rhamnose + NADPH + H+ (R02777, EC 1.1.1.133). Catalysed by dTDP-4-dehydrorhamnose reductase: Desdi_1483, Desdi_2896.

## UDP-L-FucNAc biosynthesis, UDP-GlcNAc => UDP-L-FucNAc (module M00923, partly present)
1. UDP-N-acetyl-alpha-D-glucosamine => UDP-2-acetamido-2,6-dideoxy-beta-L-arabino-hexos-4-ulose. UDP-N-acetyl-alpha-D-glucosamine <=> UDP-2-acetamido-2,6-dideoxy-beta-L-arabino-hexos-4-ulose + H2O (R09697, EC 4.2.1.115). Catalysed by UDP-N-acetylglucosamine 4,6-dehydratase: Desdi_2897.
2. UDP-2-acetamido-2,6-dideoxy-beta-L-arabino-hexos-4-ulose => UDP-2-acetamido-2,6-dideoxy-beta-L-lyxo-4-hexulose. Reaction R12553. No gene is listed for this step.
3. UDP-2-acetamido-2,6-dideoxy-beta-L-lyxo-4-hexulose => UDP-2-acetamido-2,6-dideoxy-beta-L-talose. Reaction R12552. No gene is listed for this step.
4. UDP-2-acetamido-2,6-dideoxy-beta-L-talose <=> UDP-N-acetyl-beta-L-fucosamine (R10676, EC 5.1.3.28). Catalysed by UDP-N-acetyl-L-fucosamine synthase: Desdi_2895.

## Further reactions
- UDP-N-acetyl-alpha-D-glucosamine => UDP-N-acetyl-2-amino-2-deoxy-D-glucuronate. UDP-N-acetyl-alpha-D-glucosamine + 2 NAD+ + H2O <=> UDP-N-acetyl-2-amino-2-deoxy-D-glucuronate + 2 NADH + 2 H+ (R00421, EC 1.1.1.136). Catalysed by UDP-N-acetyl-D-glucosamine dehydrogenase: Desdi_3237.
- UDP-N-acetyl-2-amino-2-deoxy-D-glucuronate => UDP-2-acetamido-2-deoxy-alpha-D-ribo-hex-3-uluronate. UDP-N-acetyl-2-amino-2-deoxy-D-glucuronate + NAD+ <=> UDP-2-acetamido-2-deoxy-alpha-D-ribo-hex-3-uluronate + NADH + H+ (R10140, EC 1.1.1.335). Catalysed by UDP-N-acetyl-2-amino-2-deoxyglucuronate dehydrogenase: Desdi_3236.
- dTDP-4-oxo-6-deoxy-D-glucose => dTDP-4-amino-4,6-dideoxy-D-galactose. dTDP-4-amino-4,6-dideoxy-D-galactose + 2-Oxoglutarate <=> dTDP-4-oxo-6-deoxy-D-glucose + L-Glutamate (R04438, EC 2.6.1.59). Catalysed by dTDP-4-amino-4,6-dideoxygalactose transaminase: Desdi_2976.
- 2,4-Diacetamido-2,4,6-trideoxy-D-mannopyranose => N,N'-Diacetyllegionaminate. 2,4-Diacetamido-2,4,6-trideoxy-D-mannopyranose + Phosphoenolpyruvate + H2O <=> N,N'-Diacetyllegionaminate + Orthophosphate (R10304, EC 2.5.1.101). Catalysed by N,N'-diacetyllegionaminate synthase: Desdi_3209.
- UDP-N-acetyl-alpha-D-glucosamine <=> UDP-N-acetyl-D-mannosamine (R00420, EC 5.1.3.14). Catalysed by UDP-N-acetylglucosamine 2-epimerase (non-hydrolysing): Desdi_3447.
- D-Glucose 1-phosphate <=> UDP-glucose. UTP + D-Glucose 1-phosphate <=> Diphosphate + UDP-glucose (R00289, EC 2.7.7.9). Catalysed by UTP--glucose-1-phosphate uridylyltransferase: Desdi_3244.
- N-Acetyl-alpha-D-glucosamine 1-phosphate => UDP-N-acetyl-alpha-D-glucosamine. UTP + N-Acetyl-alpha-D-glucosamine 1-phosphate <=> Diphosphate + UDP-N-acetyl-alpha-D-glucosamine (R00416, EC 2.7.7.23). Catalysed by bifunctional UDP-N-acetylglucosamine pyrophosphorylase / glucosamine-1-phosphate N-acetyltransferase: Desdi_0055.

## Compounds on the reference map, across all species
UDP-glucose; UDP-N-acetyl-alpha-D-glucosamine; UDP-alpha-D-galactose; D-Fructose 6-phosphate; GDP-mannose; D-Glucose 1-phosphate; CMP-N-acetylneuraminate; UDP-glucuronate; UDP-N-acetyl-D-galactosamine; N-Acetylneuraminate; D-Mannose 6-phosphate; GDP-L-fucose; CDP-glucose; UDP-D-galacturonate; D-Mannose 1-phosphate; N-Acetyl-D-mannosamine; dTDP-4-dehydro-beta-L-rhamnose; dTDP-glucose; UDP-N-acetyl-D-mannosamine; CDP-4-dehydro-6-deoxy-D-glucose; GDP-4-dehydro-6-deoxy-D-mannose; CDP-abequose; UDP-L-iduronate; GDP-6-deoxy-D-talose; GDP-6-deoxy-D-mannose; dTDP-6-deoxy-beta-L-talose; dTDP-L-rhamnose; CDP-3,6-dideoxy-D-glucose; CDP-3,6-dideoxy-D-mannose; UDP-alpha-D-galactofuranose; dTDP-4-amino-4,6-dideoxy-D-glucose; CDP-4-dehydro-3,6-dideoxy-D-glucose; dTDP-4-amino-4,6-dideoxy-D-galactose; N-Acetyl-alpha-D-glucosamine 1-phosphate; UDP-N-acetyl-2-amino-2-deoxy-D-glucuronate; UDP-2-acetamido-4-dehydro-2,6-dideoxyglucose; UDP-2-acetamido-4-amino-2,4,6-trideoxy-alpha-D-glucose; dTDP-4-acetamido-4,6-dideoxy-D-glucose; UDP-N-acetyl-D-mannosaminouronate; dTDP-D-fucose; dTDP-4-oxo-6-deoxy-D-glucose; dTDP-3-oxo-6-deoxy-D-glucose; dTDP-3-amino-3,6-dideoxy-D-glucose; UDP-N-acetyl-D-galactosaminuronic acid; CDP-4-dehydro-3,6-dideoxy-D-glucose epimer; CDP-ascarylose; UDP-2,3-diacetamido-2,3-dideoxy-alpha-D-glucuronate; UDP-2,3-diacetamido-2,3-dideoxy-alpha-D-mannuronate; UDP-2-acetamido-2,6-dideoxy-beta-L-arabino-hexos-4-ulose; dTDP-3-amino-3,6-dideoxy-alpha-D-galactopyranose; dTDP-3-dehydro-6-deoxy-alpha-D-galactopyranose; UDP-4-amino-4,6-dideoxy-N-acetyl-beta-L-altrosamine; UDP-2,4-bis(acetamido)-2,4,6-trideoxy-beta-L-altropyranose; 2,4-Bis(acetamido)-2,4,6-trideoxy-beta-L-altropyranose; Pseudaminic acid; CMP-pseudaminic acid; dTDP-3-acetamido-3,6-dideoxy-alpha-D-galactopyranose; UDP-2-acetamido-3-amino-2,3-dideoxy-alpha-D-glucuronate; UDP-2-acetamido-2-deoxy-alpha-D-ribo-hex-3-uluronate; dTDP-4-acetamido-4,6-dideoxy-alpha-D-galactose; GDP-4-dehydro-3,6-dideoxy-alpha-D-mannose; GDP-beta-L-colitose; GDP-4-amino-4,6-dideoxy-alpha-D-mannose; GDP-4-acetamido-4,6-dideoxy-alpha-D-mannose; dTDP-alpha-D-fucofuranose; UDP-2-acetamido-2,6-dideoxy-beta-L-talose; UDP-2-acetamido-2,6-dideoxy-beta-L-lyxo-4-hexulose; UDP-N-acetyl-beta-L-fucosamine; UDP-2-acetamido-2-deoxy-alpha-D-galacturonamide; UDP-2,3-dideoxy-2-acetamido-3-acetamidino-alpha-D-mannuronic acid; UDP-2-acetamido-4-(D-alanylamino)-2,4,6-trideoxy-alpha-D-glucopyranose; UDP-2-acetamido-4-(D-alanylamino)-2,4,6-trideoxy-alpha-D-mannopyranose; 2-Acetamido-4-(D-alanylamino)-2,4,6-trideoxy-D-mannopyranose; 5-N-Acetyl-7-N-(D-alanyl)-legionaminic acid; CMP-5-N-acetyl-7-N-(D-alanyl)-legionaminic acid; UDP-2,4-diacetamido-2,4,6-trideoxy-beta-L-idose; UDP-2,4-diacetamido-2,4,6-trideoxy-beta-L-gulose; 2,4-Diacetamido-2,4,6-trideoxy-beta-L-gulose; 5,7-Diacetamido-3,5,7,9-tetradeoxy-L-glycero-D-galacto-non-2-ulosonic acid; CMP-5,7-diacetamido-3,5,7,9-tetradeoxy-L-glycero-D-galacto-non-2-ulosonic acid; dTDP-3-acetamido-3,6-dideoxy-alpha-D-glucose; UDP-2-acetamido-2,6-dideoxy-beta-L-mannose; UDP-2-acetamido-2,6-dideoxy-beta-L-glucose; UDP-2-acetamido-2,6-dideoxy-alpha-D-galactose; UDP-2-acetamido-2,6-dideoxy-alpha-D-glucose; UDP-2,6-dideoxy-2-acetamidino-beta-L-galactose; UDP-4-amino-4,6-dideoxy-N-acetyl-beta-L-idosamine; GDP-N-formyl-alpha-D-perosamine; UDP-2-acetamido-4-amino-2,4,6-trideoxy-D-galactose; UDP-2-acetamido-2-deoxy-L-altruronic acid

## Modules complete in this genome
- dTDP-L-Rha biosynthesis, Glc-1P => dTDP-L-Rha (M00793)

## Related pathways
- Amino sugar and nucleotide sugar metabolism
